N-acetylneuraminate metabolism in Erythrocercus mccallii

Class: Amino-sugar metabolism. Proteins placed by automatic annotation (unreviewed entries).

Member: N-acylneuraminate cytidylyltransferase (EC 2.7.7.43). Genes: Cmas (ERYMCC_R12594, A0A7K5PKL2)
  an N-acylneuraminate + CTP = a CMP-N-acyl-beta-neuraminate + diphosphate [RHEA:11344]
